EMBL GEMs Litoreibacter ascidiaceicola DSM 100566: Lipids
Organism: Litoreibacter ascidiaceicola DSM 100566
6 reactions and 4 genes.
The model file names no subsystems; reactions are grouped by the subsystem or pathway that their identifiers have in BiGG, VMH, KEGG or MetaCyc, so a group may be only a fragment of its pathway.

reaction | equation | compartment | EC | gene rule | PMID
Acetyl CoA C acyltransferase  decanoyl CoA | Acetyl-CoA + Decanoyl CoA ⇌ 3-Oxododecanoyl-CoA + CoA | cytosol | 2.3.1.16 | - | -
Acetyl CoA C acyltransferase  dodecanoyl CoA | Acetyl-CoA + Dodecanoyl CoA n C120CoA ⇌ 3-Oxotetradecanoyl-CoA + CoA | cytosol | - | - | -
Acyl CoA dehydrogenase  2 methylbutnoyl CoA | O2 + 2 2-Methylbutanoyl-CoA → 2 H2O + 2 Trans-2-Methylbut-2-enoyl-CoA | cytosol | 1.3.99.2 | WP_073144875.1 | -
Acyl CoA dehydrogenase  decanoyl CoA | NAD+ + Decanoyl CoA ⇌ Trans-Dec-2-enoyl-CoA + H+ + NADH | cytosol | 1.1.1, 1.3.99.3 | WP_073141221.1 or WP_073144875.1 | -
Acyl CoA dehydrogenase  dodecanoyl CoA | NAD+ + Dodecanoyl CoA n C120CoA ⇌ H+ + NADH + Trans Dodec 2 enoyl CoA | cytosol | - | WP_073141221.1 or WP_073144875.1 | -
B-ketoacyl synthetase (n-C14:0) | Acetyl-CoA + 17 H+ + 6 Malonyl-CoA + 12 NADPH → 6 CO2 + 7 CoA + 5 H2O + 12 NADP+ + Tetradecanoate (n-C14:0) | cytosol | 2.3.1.41 | WP_073141325.1 and WP_073141758.1 | -